Organism: Pelistega ratti. Proteins placed by automatic annotation (unreviewed entries).

Sub-pathway: N(2)-acetyl-L-ornithine from L-glutamate
Step 1 of 4: amino-acid N-acetyltransferase (EC 2.3.1.1). Genes: argA (F9B74_01165, A0A6L9Y3G2)
  L-glutamate + acetyl-CoA = N-acetyl-L-glutamate + CoA + H(+) [RHEA:24292]
Step 1 of 4: amino-acid N-acetyltransferase (EC 2.3.1.1); glutamate N-acetyltransferase (EC 2.3.1.35). Genes: argJ (F9B74_02995, A0A6L9Y645)
  L-glutamate + acetyl-CoA = N-acetyl-L-glutamate + CoA + H(+) [RHEA:24292]
  N(2)-acetyl-L-ornithine + L-glutamate = N-acetyl-L-glutamate + L-ornithine [RHEA:15349]
Step 2 of 4: acetylglutamate kinase (EC 2.7.2.8). Genes: argB (F9B74_00760, A0A6L9Y3K0)
  N-acetyl-L-glutamate + ATP = N-acetyl-L-glutamyl 5-phosphate + ADP [RHEA:14629]
Step 3 of 4: N-acetyl-gamma-glutamyl-phosphate reductase (EC 1.2.1.38). Genes: argC (F9B74_03280, A0A6L9Y4F3)
  N-acetyl-L-glutamate 5-semialdehyde + phosphate + NADP(+) = N-acetyl-L-glutamyl 5-phosphate + NADPH + H(+) [RHEA:21588]

Sub-pathway: carbamoyl phosphate from bicarbonate
Step 1 of 1: carbamoyl-phosphate synthase (glutamine-hydrolyzing) (EC 6.3.5.5). Genes: carA (F9B74_05705, A0A6L9Y5S0)
  hydrogencarbonate + L-glutamine + 2 ATP + H2O = carbamoyl phosphate + L-glutamate + 2 ADP + phosphate + 2 H(+) [RHEA:18633]
  L-glutamine + H2O = L-glutamate + NH4(+) [RHEA:15889]
Step 1 of 1: carbamoyl-phosphate synthase (glutamine-hydrolyzing) (EC 6.3.5.5); carbamoyl-phosphate synthase (ammonia) (EC 6.3.4.16). Genes: carB (F9B74_05700, A0A6L9Y5Z3)
  hydrogencarbonate + L-glutamine + 2 ATP + H2O = carbamoyl phosphate + L-glutamate + 2 ADP + phosphate + 2 H(+) [RHEA:18633]
  hydrogencarbonate + NH4(+) + 2 ATP = carbamoyl phosphate + 2 ADP + phosphate + 2 H(+) [RHEA:18029]

Sub-pathway: L-arginine from L-ornithine and carbamoyl phosphate
Step 1 of 3: ornithine carbamoyltransferase (EC 2.1.3.3). Genes: argF (F9B74_08130, A0A6L9Y8X6)
  carbamoyl phosphate + L-ornithine = L-citrulline + phosphate + H(+) [RHEA:19513]
Step 2 of 3: argininosuccinate synthase (EC 6.3.4.5). Genes: argG (F9B74_08125, A0A6L9Y8S9)
  L-citrulline + L-aspartate + ATP = 2-(N(omega)-L-arginino)succinate + AMP + diphosphate + H(+) [RHEA:10932]
Step 3 of 3: argininosuccinate lyase (EC 4.3.2.1). Genes: argH (F9B74_01995, A0A6L9Y3U9)
  2-(N(omega)-L-arginino)succinate = fumarate + L-arginine [RHEA:24020]

Pathway: L-arginine biosynthesis (amino-acid biosynthesis) in Pelistega ratti.
